purine deoxyribonucleosides salvage

Organism: Zea mays Tzi8
Source: MaizeGDB_E2P2_Tzi8 E2P2 pathway table (computationally predicted pathway/genome database)

Reaction steps:
1. 2'-deoxyadenosine + ATP => H+ + dAMP + ADP (EC 2.7.1.74, 2.7.1.76, 2.7.1.145; DEOXYADENOSINE-KINASE-RXN)
   no enzyme is linked to this step in the database
2. ATP + dAMP => ADP + dADP (EC 2.7.4.13, 2.7.4.11; DEOXYADENYLATE-KINASE-RXN)
   no enzyme is linked to this step in the database
3. ATP + dADP => ADP + dATP (EC 2.7.4.6; DADPKIN-RXN)
   enzyme: nucleoside-diphosphate kinase, encoded by Zm00042ab024050, Zm00042ab171260, Zm00042ab189670, Zm00042ab311280, Zm00042ab361350, Zm00042ab429660, Zm00042ab434800
4. 2'-deoxyguanosine + ATP => H+ + dGMP + ADP (EC 2.7.1.74, 2.7.1.113, 2.7.1.145; DEOXYGUANOSINE-KINASE-RXN)
   enzyme: deoxycytidine kinase, encoded by Zm00042ab150810, Zm00042ab364800
5. ATP + dGMP <=> ADP + dGDP (EC 2.7.4.13, 2.7.4.12; GMKALT-RXN)
   no enzyme is linked to this step in the database
6. ATP + dGDP => ADP + dGTP (EC 2.7.4.6; DGDPKIN-RXN)
   enzyme: nucleoside-diphosphate kinase, encoded by Zm00042ab024050, Zm00042ab171260, Zm00042ab189670, Zm00042ab311280, Zm00042ab361350, Zm00042ab429660, Zm00042ab434800

Genes (9): Zm00042ab024050, Zm00042ab171260, Zm00042ab189670, Zm00042ab311280, Zm00042ab361350, Zm00042ab429660, Zm00042ab434800, Zm00042ab150810, Zm00042ab364800

Identifier: PWY-7224
Pathway class: Metabolic Clusters; Purine Nucleotide Salvage
Evidence in the reference record: experimental

Summary (from the reference record of this pathway):
General Background Deoxyribonucleotides are synthesised de novo at the diphosphate level through reduction of the 2’-hydroxyl group of the corresponding ribonucleotides (see adenosine deoxyribonucleotides de novo biosynthesis II and guanosine deoxyribonucleotides de novo biosynthesis II). This reduction is mediated by the key enzyme ribonucleoside-diphosphate reductase. The de novo synthesis of ribonucleotides is very expensive, and organisms have adapted to salvage potential precursors from their environment. Since nucleotides can not be imported into the cell due to the negative charge of the phosphate groups, salvage is limited to free bases and nucleosides. Salvage is very important for many types of organisms and cells. It has been shown that in quiescent or terminally differentiated mammalian cells, resting in the G0 phase, ribonucleotide reductase is not produced due to a block during transcription and the cells rely on salvage for deoxyribonucleotides for DNA repair [PMID 3044582, 1696835]. Similarly, the salvage pathway is the sole provider of deoxyribonucleotides to be used in DNA repair or mitochondrial DNA replication in G1 cells. The deoxyribonucleosides enter through the cell membrane by facilitated diffusion via a low affinity, high capacity, non-concentrative nucleoside carrier protein with a wide specificity, possessed by almost all animal cells [PMID 3048401]. The next step in the salvage pathway is the phosphorylation of the nucleosides to monophosphates. Once phosphorylation occurs, the nucleotides are trapped intracellularly due to their negative charge. About This Pathway The salvage of purine deoxynucleosides to deoxynucleotides is common, but not universal. For example, the yeast Saccharomyces cerevisiae does not have the enzymes that phosphorylate purine deoxynucleosides to deoxynucleoside monophopsphates, and thus is not able to utilize this salvage pathway. Mammalian cells contain four principal nucleoside kinase salvage enzymes, namely deoxycytidine kinase (DCK, EC 2.7.1.74), thymidine kinases 1 and 2 (TK1 and TK2, EC 2.7.1.21), and deoxyguanosine kinase (DGUOK, EC 2.7.1.113). In addition, adenosine kinase (ADK, EC 2.7.1.20) should also be considered a deoxyribonucleoside salvage enzyme, because it is can phosphorylate 2'-deoxyadenosine, although with much lower efficiency that the other enzymes [PMID 7494863]. The phosphorylation of purine deoxyribonucleosides in mammalian cells is mediated predominantly by two of these enzymes, the cytosolic deoxycytidine kinase (DCK) and the mitochondrial deoxyguanosine kinase (DGUOK). The mitochondrial deoxyguanosine kinase is responsible for phosphorylation of purine deoxyribonucleosides in the mitochondrial matrix. It phosphorylate 2'-deoxyguanosine and 2'-deoxyinosine with high affinity (Km < 25 μM) and 2'-deoxyadenosine with lower affinity (Km > 60 μM) [PMID 6295492]. Despite of its name, deoxycytidine kinase catalyzes the phosphorylation of not only 2'-deoxycytidine but also 2'-deoxyadenosine and 2'-deoxyguanosine [PMID 3030413, 7494863]. The enzyme can utilize either ATP or UTP as phosphoryl donors, and based on comparison of in vitro kinetic data of cytarabine phosphorylation by both compounds it has been suggested that UTP is the in vivo relevant donor [PMID 2021937, 1406603]. While there do not appear to exist dedicated enzymes that catalyze the phosphorylation of deoxyribonucleoside 5'-monophosphates to the diphosphate form, the enzymes that catalyze the phosphorylation of ribonucleoside monophosphates, namely adenylate kinase (EC 2.7.4.3) and guanylate kinase (EC 2.7.4.8), appear to also catalyze the reaction with the deoxynucleotides in all species studied so far [PMID 11008000]. Once the diphosphate forms are generated, they are phosphorylated to the triphosphate forms by the broad-substrate range nucleoside-diphosphate kinase (EC 2.7.4.6) [PMID 1659321, 12009894].
